One subsystem of AGORA2 Eggerthella lenta 11C, a genome-scale metabolic model of Eggerthella lenta 11C, version 2.01: 16 reactions and 32 genes.

1. ATP phosphoribosyltransferase, EC 2.4.2.17
   ATP + 5-Phospho-alpha-D-ribose 1-diphosphate => Diphosphate + 1-(5-Phosphoribosyl)-ATP  (cytosol)
   Genes: (Eggerthella_lenta_11C.CDS.2329_CDS or Eggerthella_lenta_11C.CDS.2329) or ((Eggerthella_lenta_11C.CDS.2329_CDS or Eggerthella_lenta_11C.CDS.2329) and unknown gene)

2. phosphoribosyl-ATP pyrophosphatase, EC 3.6.1.31
   H2O + 1-(5-Phosphoribosyl)-ATP => H+ + Diphosphate + 1-(5-Phosphoribosyl)-AMP  (cytosol)
   Genes: (Eggerthella_lenta_11C.CDS.2709 or Eggerthella_lenta_11C.CDS.2709_CDS) and (Eggerthella_lenta_11C.CDS.2321 or Eggerthella_lenta_11C.CDS.2321_CDS)

3. phosphoribosyl-AMP cyclohydrolase, EC 3.5.4.19
   H2O + 1-(5-Phosphoribosyl)-AMP => 1-(5-Phosphoribosyl)-5-[(5-phosphoribosylamino)methylideneamino]imidazole-4-carboxamide  (cytosol)
   Genes: (Eggerthella_lenta_11C.CDS.2321 or Eggerthella_lenta_11C.CDS.2321_CDS) and (Eggerthella_lenta_11C.CDS.2709_CDS or Eggerthella_lenta_11C.CDS.2709)

4. 1-(5-phosphoribosyl)-5-[(5-phosphoribosylamino)methylideneamino)imidazole-4-carboxamide isomerase, EC 5.3.1.16
   1-(5-Phosphoribosyl)-5-[(5-phosphoribosylamino)methylideneamino]imidazole-4-carboxamide <=> 5-[(5-phospho-1-deoxyribulos-1-ylamino)methylideneamino]-1-(5-phosphoribosyl)imidazole-4-carboxamide  (cytosol)
   Genes: Eggerthella_lenta_11C.CDS.2323_CDS or Eggerthella_lenta_11C.CDS.2323

5. Imidazole-glycerol-3-phosphate synthase, EC 2.4.2.-
   L-glutamine + 5-[(5-phospho-1-deoxyribulos-1-ylamino)methylideneamino]-1-(5-phosphoribosyl)imidazole-4-carboxamide => 5-Amino-1-(5-Phospho-D-ribosyl)imidazole-4-carboxamide + D-erythro-1-(Imidazol-4-yl)glycerol 3-phosphate + L-glutamate + H+  (cytosol)
   Genes: (Eggerthella_lenta_11C.CDS.2322 or Eggerthella_lenta_11C.CDS.2322_CDS) and (Eggerthella_lenta_11C.CDS.2324 or Eggerthella_lenta_11C.CDS.2324_CDS)

6. imidazoleglycerol-phosphate dehydratase, EC 4.2.1.19
   D-erythro-1-(Imidazol-4-yl)glycerol 3-phosphate => H2O + 3-(Imidazol-4-yl)-2-oxopropyl phosphate  (cytosol)
   Genes: Eggerthella_lenta_11C.CDS.2325_CDS or Eggerthella_lenta_11C.CDS.2325

7. Histidinol-phosphate aminotransferase (EC 2.6.1.9)
   2-Oxoglutarate + L-Histidinol phosphate <=> L-glutamate + 3-(Imidazol-4-yl)-2-oxopropyl phosphate  (cytosol)
   Genes: (Eggerthella_lenta_11C.CDS.2327_CDS or Eggerthella_lenta_11C.CDS.2327) and unknown gene

8. formimidoylglutamase, EC 3.5.3.8
   N-Formimidoyl-L-glutamate + H2O + H+ => Formamide + L-glutamate  (cytosol)
   Genes: Eggerthella_lenta_11C.CDS.3226 or Eggerthella_lenta_11C.CDS.3226_CDS

9. histidinol-phosphatase, EC 3.1.3.15
   H2O + L-Histidinol phosphate => L-Histidinol + phosphate  (cytosol)
   Genes: Eggerthella_lenta_11C.CDS.111_CDS or Eggerthella_lenta_11C.CDS.111

10. histidinol dehydrogenase, EC 1.1.1.23
   H2O + L-Histidinol + 2 NAD+ => 3 H+ + L-histidine + 2 NADH  (cytosol)
   Genes: Eggerthella_lenta_11C.CDS.2328 or Eggerthella_lenta_11C.CDS.2328_CDS

11. Histidine Decarboxylase, EC 4.1.1.22, 4.1.1.28
   H+ + L-histidine => CO2 + Histamine  (cytosol)
   Genes: Eggerthella_lenta_11C.CDS.868_CDS or Eggerthella_lenta_11C.CDS.868

12. L-histidinol:NAD+ oxidoreductase
   L-Histidinol + NAD+ <=> H+ + L-Histidinal + NADH  (cytosol)
   Genes: (Eggerthella_lenta_11C.CDS.2328_CDS or Eggerthella_lenta_11C.CDS.2328) or (Eggerthella_lenta_11C.CDS.2328_CDS or Eggerthella_lenta_11C.CDS.2328)

13. L-histidinal:NAD+ oxidoreductase
   H2O + L-Histidinal + NAD+ => 2 H+ + L-histidine + NADH  (cytosol)
   Genes: (Eggerthella_lenta_11C.CDS.2328_CDS or Eggerthella_lenta_11C.CDS.2328) or (Eggerthella_lenta_11C.CDS.2328 or Eggerthella_lenta_11C.CDS.2328_CDS)

14. Imidazole Acetaldeyde Dehydrogenase, EC 1.2.1.3
   H2O + imidazole-4-acetaldehyde + NAD+ => 2 H+ + imidazol-4-ylacetate + NADH  (cytosol)
   Genes: Eggerthella_lenta_11C.CDS.2702 or Eggerthella_lenta_11C.CDS.2702_CDS

15. iad[c] amidohydrolase, EC 3.5.1.4
   H2O + Indole-3-acetamide => indole-3-acetate + Ammonium  (cytosol)
   Genes: Eggerthella_lenta_11C.CDS.2130_CDS or Eggerthella_lenta_11C.CDS.2130

16. N-Formyl-L-aspartate amidohydrolase
   H2O + N-Formyl-L-aspartate <=> L-aspartate + Formate  (cytosol)
   Genes: Eggerthella_lenta_11C.CDS.2069 or Eggerthella_lenta_11C.CDS.2366_CDS or Eggerthella_lenta_11C.CDS.2366 or Eggerthella_lenta_11C.CDS.2069_CDS

Subsystem: Histidine metabolism